# Spliceosome - Wallemia ichthyophaga
KEGG pathway wic03040
Organism: Wallemia ichthyophaga (Eukaryotes > Fungi > Basidiomycetes > Wallemiomycetes)
The steps and any description are KEGG's general ones. This genome's genes are matched to them by orthology.
Class: Genetic Information Processing > Transcription

Genes:
- J056_003964: Pre-mRNA-processing ATP-dependent RNA helicase PRP5 [K12811; EC 5.6.2.7]
- J056_004122: ATP-dependent RNA helicase SUB2 [K12812; EC 5.6.2.7]
- J056_003220: Pre-mRNA-splicing factor ATP-dependent RNA helicase-like protein cdc28 [K12813; EC 5.6.2.6]
- J056_002378: Pre-mRNA-splicing factor ATP-dependent RNA helicase PRP16 [K12815; EC 5.6.2.6]
- J056_001280: Pre-mRNA-processing factor 17 [K12816]
- J056_003199: Pre-mRNA-splicing factor 18 [K12817]
- J056_003302: Pre-mRNA-splicing factor ATP-dependent RNA helicase prp22 [K12818; EC 5.6.2.6]
- J056_000824: Pre-mRNA-splicing factor SLU7 [K12819]
- J056_004124: putative pre-mRNA-splicing factor ATP-dependent RNA helicase prp43 [K12820; EC 5.6.2.6]
- J056_002148: Small nuclear ribonucleoprotein Sm D1 [K11087]
- J056_004172: Small nuclear ribonucleoprotein Sm D2 [K11096]
- J056_001379: Small nuclear ribonucleoprotein Sm D3 [K11088]
- J056_001586: putative small nuclear ribonucleoprotein E [K11097]
- J056_000359: putative small nuclear ribonucleoprotein F [K11098]
- J056_000331: Small nuclear ribonucleoprotein G [K11099]
- J056_003311: U1 small nuclear ribonucleoprotein 70 kDa-like protein [K11093]
- J056_001251: U1 small nuclear ribonucleoprotein C-2 [K11095]
- J056_001122: Pre-mRNA-processing protein prp40 [K12821]
- J056_001321: hypothetical protein [K12822]
- J056_003679: ATP-dependent RNA helicase DBP2-A [K12823; EC 5.6.2.7]
- J056_004182: Transcription elongation regulator 1 [K12824]
- J056_004329: U2 small nuclear ribonucleoprotein A [K11092]
- J056_000213: U2 small nuclear ribonucleoprotein B' [K11094]
- J056_002065: U1 small nuclear ribonucleoprotein [K11094]
- J056_003355: F-box-like/WD repeat-containing protein TBL1XR1 [K12825]
- J056_001651: Pre-mRNA-splicing factor sap62 [K12826]
- J056_001883: Pre-mRNA-splicing factor sap61 [K12827]
- J056_001050: Splicing factor 3B subunit 1 [K12828]
- J056_000547: Splicing factor 3B subunit 2 [K12829]
- J056_001569: Pre-mRNA-splicing factor RSE1 [K12830]
- J056_001092: Splicing factor 3B subunit 4 [K12831]
- J056_003389: Pre-mRNA branch site p14-like protein [K12833]
- J056_002469: PHD finger-like domain-containing protein 5B [K12834]
- J056_001789: Splicing factor U2AF 23 kDa subunit [K12836]
- J056_001240: Splicing factor U2AF 50 kDa subunit [K12837]
- J056_001104: Survival of motor neuron-related-splicing factor 30 [K12839]
- J056_001342: hypothetical protein [K12840]
- J056_001079: U2 snRNP-associated SURP motif-containing protein [K12842]
- J056_002366: U6 snRNA-associated Sm-like protein LSm2 [K12621]
- J056_001005: U6 snRNA-associated Sm-like protein LSm5 [K12624]
- J056_001143: U6 snRNA-associated Sm-like protein LSm7 [K12626]
- J056_002667: hypothetical protein [K12843]
- J056_003988: U4/U6 small nuclear ribonucleoprotein Prp4 [K12662]
- J056_003876: Peptidyl-prolyl cis-trans isomerase H [K09567; EC 5.2.1.8]
- J056_003335: U4/U6 small nuclear ribonucleoprotein Prp31 [K12844]
- J056_002562: 13 kDa ribonucleoprotein-associated protein [K12845]
- J056_003040: U4/U6.U5 small nuclear ribonucleoprotein 27 kDa protein [K12846]
- J056_003180: putative mRNA-splicing protein ubp10 [K12847]
- J056_000350: U4/U6.U5 tri-snRNP-associated protein snu66 [K11984]
- J056_001399: Pre-mRNA-splicing factor 38A [K12849]
- J056_004049: kDa U5 small nuclear ribonucleoprotein component [K12852]
- J056_001452: U5 small nuclear ribonucleoprotein kDa helicase [K12854; EC 5.6.2.6]
- J056_002985: Pre-mRNA-splicing factor prp1 [K12855]
- J056_003593: Pre-mRNA-processing-splicing factor 8 [K12856]
- J056_000450: U5 small nuclear ribonucleoprotein 40 kDa protein [K12857]
- J056_001413: Pre-mRNA-splicing ATP-dependent RNA helicase PRP28 [K12858; EC 5.6.2.7]
- J056_000149: Thioredoxin-like protein 4A [K12859]
- J056_002899: U-box domain-containing protein 72 [K10599; EC 2.3.2.27]
- J056_002344: Pre-mRNA-splicing factor CEF1 [K12860]
- J056_001719: Pre-mRNA-splicing factor SPF27 [K12861]
- J056_001278: Pre-mRNA-splicing factor PRP46 [K12862]
- J056_004225: Pre-mRNA-splicing factor cwc15 [K12863]
- J056_003058: Beta-catenin-like protein 1 [K12864]
- J056_000745: Heat shock protein HSS1 [K03283]
- J056_004284: Heat shock protein sks2 [K03283]
- J056_001019: Heat shock protein 70-like protein C57A7.12 [K03283]
- J056_002738: Pre-mRNA-processing protein 45 [K06063]
- J056_002361: Pre-mRNA-splicing factor SYF1 [K12867]
- J056_002318: Pre-mRNA-splicing factor syf2 [K12868]
- J056_002911: Pre-mRNA-splicing factor CLF1 [K12869]
- J056_001234: Pre-mRNA-splicing factor ISY1 [K12870]
- J056_001498: Peptidyl-prolyl cis-trans isomerase-like 1 [K12733; EC 5.2.1.8]
- J056_004164: Coiled-coil domain-containing protein 12 [K12871]
- J056_001581: Pre-mRNA-splicing factor RBM22 [K12872]
- J056_004668: Protein BUD31-like protein [K12873]
- J056_002031: ATP-dependent RNA helicase FAL1 [K13025; EC 5.6.2.7]
- J056_002084: RNA-binding protein 8A [K12876]
- J056_002204: THO complex subunit 1 [K12878]
- J056_000203: hypothetical protein [K12879]
- J056_003011: THO complex subunit 3 [K12880]
- J056_004657: mRNA export protein mlo3 [K12881]
- J056_004778: Nuclear cap-binding protein subunit 1 [K12882]
- J056_000755: Nuclear cap-binding protein subunit 2 [K12883]
- J056_002631: Serine/arginine-rich splicing factor 4 [K12893]
- J056_000451: Transformer-2 protein-like protein beta [K12897]
